RNA polymerase - Dyadobacter chenwenxiniae
KEGG pathway dcn03020
Organism: Dyadobacter chenwenxiniae (Prokaryotes > Bacteria > Bacteroidota > Dyadobacter)
Genes are placed on KEGG's reference pathway by orthology. The organism may not use every step.
Class: Genetic Information Processing > Transcription

Genes:
* rpoB (MUK70_25215): DNA-directed RNA polymerase subunit beta [K03043; EC 2.7.7.6]
* rpoC (MUK70_25220): DNA-directed RNA polymerase subunit beta' [K03046; EC 2.7.7.6]
* MUK70_20295: DNA-directed RNA polymerase subunit alpha [K03040; EC 2.7.7.6]
